Pectin degradation in Paraburkholderia pallida

Class: Glycan metabolism. Proteins placed by automatic annotation (unreviewed entries).

Other members. Genes: E1956_19700 (A0A4V1AZI7)
